Organism: Nematostella vectensis. Proteins placed by automatic annotation (unreviewed entries).

Member: adrenodoxin-NADP(+) reductase (EC 1.18.1.6). Genes: NEMVEDRAFT_v1g93833 (A7RUM6)
  2 reduced [adrenodoxin] + NADP(+) + H(+) = 2 oxidized [adrenodoxin] + NADPH [RHEA:42312]

Pathway: cholesterol metabolism (steroid metabolism) in Nematostella vectensis.
